Chorismate biosynthesis in Xanthomonas oryzae pv. oryzae PXO99A

Class: Metabolic intermediate biosynthesis. Proteins placed by automatic annotation (unreviewed entries).

Sub-pathway: chorismate from D-erythrose 4-phosphate and phosphoenolpyruvate
Step 1 of 7: 3-deoxy-7-phosphoheptulonate synthase (EC 2.5.1.54). Genes: PXO_03699 (A0A0K0GGD0)
  D-erythrose 4-phosphate + phosphoenolpyruvate + H2O = 7-phospho-2-dehydro-3-deoxy-D-arabino-heptonate + phosphate [RHEA:14717]
Step 3 of 7: 3-dehydroquinate dehydratase (EC 4.2.1.10). Genes: PXO_02744 (A0A0K0GQP8)
  3-dehydroquinate = 3-dehydroshikimate + H2O [RHEA:21096]
Step 4 of 7: shikimate dehydrogenase (NADP(+)) (EC 1.1.1.25). Genes: PXO_02821 (A0A0K0GQY5)
  shikimate + NADP(+) = 3-dehydroshikimate + NADPH + H(+) [RHEA:17737]
